RNA biosynthesis > RNA polymerase II-dependent transcription > transcription co-activation > MEDIATOR complex > other components > component MED25
Sequoiadendron giganteum, MapMan bin assignment (PLAZA 5.0)

Identifier: 15.3.4.4.5.1
Parent bin: RNA biosynthesis > RNA polymerase II-dependent transcription > transcription co-activation > MEDIATOR complex > other components

Genes assigned to this bin (3):
- SEGI_39328
- SEGI_39906
- SEGI_05160
